# Vancomycin resistance - Acetohalobium arabaticum
KEGG pathway aar01502
Organism: Acetohalobium arabaticum (Prokaryotes > Bacteria > Clostridia > Acetohalobium)
Derived from the reference map by orthology, which does not show that the pathway is active here.
Class: Human Diseases > Drug resistance: antimicrobial

Genes
- Acear_0750: D-alanine/D-alanine ligase [K01921; EC 6.3.2.4]
- Acear_1427: alanine racemase [K01775; EC 5.1.1.1]
- Acear_0742: UDP-N-acetylmuramoylalanyl-D-glutamyl-2,6-diamin opimelate/D-alanyl-D-alanylligase [K01929; EC 6.3.2.10]
- Acear_0743: Phospho-N-acetylmuramoyl-pentapeptide-transferase [K01000; EC 2.7.8.13]
- Acear_0746: UDP-N-acetylglucosamine--N-acetylmuramyl-(pentapeptide) pyrophosphoryl-undecaprenol N-acetylglucosamine transferase [K02563; EC 2.4.1.227]
